2-deoxy-D-ribose 1-phosphate degradation in Sinocyclocheilus anshuiensis

Class: Carbohydrate degradation. Proteins placed by automatic annotation (unreviewed entries).

Sub-pathway: D-glyceraldehyde 3-phosphate and acetaldehyde from 2-deoxy-alpha-D-ribose 1-phosphate
Step 2 of 2: deoxyribose-phosphate aldolase (EC 4.1.2.4). Genes: dera (A0A671N2Y8), LOC107655598 (A0A671R0F7)
  2-deoxy-D-ribose 5-phosphate = D-glyceraldehyde 3-phosphate + acetaldehyde [RHEA:12821]
